Pathway: Peptidoglycan biosynthesis - Aeromonas encheleia
KEGG pathway ael00550
Organism: Aeromonas encheleia (Prokaryotes > Bacteria > other Gammaproteobacteria > Aeromonas)
Derived from the reference map by orthology, which does not show that the pathway is active here.
Class: Metabolism > Glycan biosynthesis and metabolism

Reactions:
* UDP-N-acetyl-alpha-D-glucosamine => UDP-N-acetyl-3-(1-carboxyvinyl)-D-glucosamine. Phosphoenolpyruvate + UDP-N-acetyl-alpha-D-glucosamine <=> UDP-N-acetyl-3-(1-carboxyvinyl)-D-glucosamine + Orthophosphate (R00660, EC 2.5.1.7). Catalysed by UDP-N-acetylglucosamine 1-carboxyvinyltransferase: murA (NCTC12917_03879).
* UDP-N-acetyl-3-(1-carboxyvinyl)-D-glucosamine => UDP-N-acetylmuramate. UDP-N-acetylmuramate + NAD+ <=> UDP-N-acetyl-3-(1-carboxyvinyl)-D-glucosamine + NADH + H+ (R03191, EC 1.3.1.98). Catalysed by UDP-N-acetylmuramate dehydrogenase: murB (NCTC12917_00231).
* UDP-N-acetylmuramate => UDP-N-acetylmuramoyl-L-alanine. ATP + UDP-N-acetylmuramate + L-Alanine <=> ADP + Orthophosphate + UDP-N-acetylmuramoyl-L-alanine (R03193, EC 6.3.2.8). Catalysed by UDP-N-acetylmuramate--alanine ligase: murC (NCTC12917_03781).
* UDP-N-acetylmuramoyl-L-alanine => UDP-N-acetylmuramoyl-L-alanyl-D-glutamate. ATP + UDP-N-acetylmuramoyl-L-alanine + D-Glutamate <=> ADP + Orthophosphate + UDP-N-acetylmuramoyl-L-alanyl-D-glutamate (R02783, EC 6.3.2.9). Catalysed by UDP-N-acetylmuramoylalanine--D-glutamate ligase: murD (NCTC12917_03784).
* UDP-N-acetylmuramoyl-L-alanyl-gamma-D-glutamyl-L-lysine + D-Alanyl-D-alanine => UDPMurNAc(oyl-L-Ala-D-gamma-Glu-L-Lys-D-Ala-D-Ala). ATP + UDP-N-acetylmuramoyl-L-alanyl-gamma-D-glutamyl-L-lysine + D-Alanyl-D-alanine <=> ADP + Orthophosphate + UDPMurNAc(oyl-L-Ala-D-gamma-Glu-L-Lys-D-Ala-D-Ala) (R04573, EC 6.3.2.10). Catalysed by UDP-N-acetylmuramoyl-tripeptide--D-alanyl-D-alanine ligase: murF (NCTC12917_03786).
* UDPMurNAc(oyl-L-Ala-D-gamma-Glu-L-Lys-D-Ala-D-Ala) + di-trans,poly-cis-Undecaprenyl phosphate => MurAc(oyl-L-Ala-D-gamma-Glu-L-Lys-D-Ala-D-Ala)-diphospho-undecaprenol. UDPMurNAc(oyl-L-Ala-D-gamma-Glu-L-Lys-D-Ala-D-Ala) + di-trans,poly-cis-Undecaprenyl phosphate <=> UMP + MurAc(oyl-L-Ala-D-gamma-Glu-L-Lys-D-Ala-D-Ala)-diphospho-undecaprenol (R05629, EC 2.7.8.13). Catalysed by phospho-N-acetylmuramoyl-pentapeptide-transferase: mraY (NCTC12917_03785).
* MurAc(oyl-L-Ala-D-gamma-Glu-L-Lys-D-Ala-D-Ala)-diphospho-undecaprenol => Undecaprenyl-diphospho-N-acetylmuramoyl-(N-acetylglucosamine)-L-alanyl-gamma-D-glutamyl-L-lysyl-D-alanyl-D-alanine. MurAc(oyl-L-Ala-D-gamma-Glu-L-Lys-D-Ala-D-Ala)-diphospho-undecaprenol + UDP-N-acetyl-alpha-D-glucosamine <=> Undecaprenyl-diphospho-N-acetylmuramoyl-(N-acetylglucosamine)-L-alanyl-gamma-D-glutamyl-L-lysyl-D-alanyl-D-alanine + UDP (R05662, EC 2.4.1.227). Catalysed by UDP-N-acetylglucosamine--N-acetylmuramyl-(pentapeptide) pyrophosphoryl-undecaprenol N-acetylglucosamine transferase: murG (NCTC12917_03782).
* UDP-N-acetylmuramoyl-L-alanyl-D-glutamate => UDP-N-acetylmuramoyl-L-alanyl-gamma-D-glutamyl-meso-2,6-diaminopimelate. ATP + UDP-N-acetylmuramoyl-L-alanyl-D-glutamate + meso-2,6-Diaminoheptanedioate <=> ADP + Orthophosphate + UDP-N-acetylmuramoyl-L-alanyl-gamma-D-glutamyl-meso-2,6-diaminopimelate (R02788, EC 6.3.2.13). Catalysed by UDP-N-acetylmuramoyl-L-alanyl-D-glutamate--2,6-diaminopimelate ligase: murE (NCTC12917_03787).
* UDP-N-acetylmuramoyl-L-alanyl-gamma-D-glutamyl-meso-2,6-diaminopimelate + D-Alanyl-D-alanine => UDP-N-acetylmuramoyl-L-alanyl-D-glutamyl-6-carboxy-L-lysyl-D-alanyl-D-alanine. ATP + UDP-N-acetylmuramoyl-L-alanyl-gamma-D-glutamyl-meso-2,6-diaminopimelate + D-Alanyl-D-alanine <=> ADP + Orthophosphate + UDP-N-acetylmuramoyl-L-alanyl-D-glutamyl-6-carboxy-L-lysyl-D-alanyl-D-alanine (R04617, EC 6.3.2.10). Catalysed by UDP-N-acetylmuramoyl-tripeptide--D-alanyl-D-alanine ligase: murF.
* UDP-N-acetylmuramoyl-L-alanyl-D-glutamyl-6-carboxy-L-lysyl-D-alanyl-D-alanine + di-trans,poly-cis-Undecaprenyl phosphate => Undecaprenyl-diphospho-N-acetylmuramoyl-L-alanyl-D-glutamyl-meso-2,6-diaminopimeloyl-D-alanyl-D-alanine. UDP-N-acetylmuramoyl-L-alanyl-D-glutamyl-6-carboxy-L-lysyl-D-alanyl-D-alanine + di-trans,poly-cis-Undecaprenyl phosphate <=> UMP + Undecaprenyl-diphospho-N-acetylmuramoyl-L-alanyl-D-glutamyl-meso-2,6-diaminopimeloyl-D-alanyl-D-alanine (R05630, EC 2.7.8.13). Catalysed by phospho-N-acetylmuramoyl-pentapeptide-transferase: mraY.
* Undecaprenyl-diphospho-N-acetylmuramoyl-L-alanyl-D-glutamyl-meso-2,6-diaminopimeloyl-D-alanyl-D-alanine => Undecaprenyl-diphospho-N-acetylmuramoyl-(N-acetylglucosamine)-L-alanyl-D-glutamyl-meso-2,6-diaminopimeloyl-D-alanyl-D-alanine. Undecaprenyl-diphospho-N-acetylmuramoyl-L-alanyl-D-glutamyl-meso-2,6-diaminopimeloyl-D-alanyl-D-alanine + UDP-N-acetyl-alpha-D-glucosamine <=> Undecaprenyl-diphospho-N-acetylmuramoyl-(N-acetylglucosamine)-L-alanyl-D-glutamyl-meso-2,6-diaminopimeloyl-D-alanyl-D-alanine + UDP (R05032, EC 2.4.1.227). Catalysed by UDP-N-acetylglucosamine--N-acetylmuramyl-(pentapeptide) pyrophosphoryl-undecaprenol N-acetylglucosamine transferase: murG.
* UDP-N-acetyl-3-(1-carboxyvinyl)-D-glucosamine => UDP-N-acetylmuramate. UDP-N-acetylmuramate + NADP+ <=> UDP-N-acetyl-3-(1-carboxyvinyl)-D-glucosamine + NADPH + H+ (R03192, EC 1.3.1.98). Catalysed by UDP-N-acetylmuramate dehydrogenase: murB.
* D-Alanine <=> D-Alanyl-D-alanine. ATP + 2 D-Alanine <=> ADP + Orthophosphate + D-Alanyl-D-alanine (R01150, EC 6.3.2.4). Catalysed by D-alanine-D-alanine ligase: ddl (NCTC12917_02252).
* trans,trans-Farnesyl diphosphate => di-trans,poly-cis-Undecaprenyl diphosphate. trans,trans-Farnesyl diphosphate + 8 Isopentenyl diphosphate <=> di-trans,poly-cis-Undecaprenyl diphosphate + 8 Diphosphate (R06447, EC 2.5.1.31). Catalysed by undecaprenyl diphosphate synthase: uppS (NCTC12917_03207).
* di-trans,poly-cis-Undecaprenyl diphosphate => di-trans,poly-cis-Undecaprenyl phosphate. di-trans,poly-cis-Undecaprenyl diphosphate + H2O <=> di-trans,poly-cis-Undecaprenyl phosphate + Orthophosphate (R05627, EC 3.6.1.27). Catalysed by undecaprenyl-diphosphatase: uppP (NCTC12917_00167); undecaprenyl-diphosphatase: NCTC12917_03471.

Other genes on the map:
* mtgA (NCTC12917_01998): monofunctional biosynthetic peptidoglycan transglycosylase [K03814; EC 2.4.99.28]
* mrcA (NCTC12917_01124): penicillin-binding protein 1A [K05366; EC 2.4.99.28, 3.4.16.4]
* mrcB (NCTC12917_03503): penicillin-binding protein 1B [K05365; EC 2.4.99.28, 3.4.16.4]
* pbpC (NCTC12917_01548): penicillin-binding protein 1C [K05367; EC 2.4.99.28]
* ftsW (NCTC12917_03783): cell division protein FtsW [K03588; EC 2.4.99.28]
* mrdB_2 (NCTC12917_01062): rod shape-determining protein RodA [K05837; EC 2.4.99.28]
* penA (NCTC12917_01063): penicillin-binding protein 2 [K05515; EC 3.4.16.4]
* ftsI (NCTC12917_03788): peptidoglycan synthetase FtsI [K03587; EC 3.4.16.4]
* dacC (NCTC12917_01058): Penicillin-binding protein [K07258; EC 3.4.16.4]
* dacB (NCTC12917_01600): D-alanyl-D-alanine carboxypeptidase/D-alanyl-D-alanine-endopeptidase [K07259; EC 3.4.16.4, 3.4.21.-]
